Transport reactions in Cynoglossus semilaevis (part 12 of 19)
Subsystem of 244447 (GEMsforTrophicLevels), a genome-scale metabolic model of Cynoglossus semilaevis. It holds 3902 reactions and 691 genes.

reaction | equation | compartment | EC | gene rule | PMID
7DHCHSTEROLtr: Cholesterol Precursor Intracellular Transport | provitamin D3 [endoplasmic reticulum] <-> provitamin D3 [cytosol] | several | - | - | -
7DHCHSTEROLt: Transport of Cholesta-5, 7-Dien-3Beta-Ol, Active Transport | ATP [cytosol] + H2O [cytosol] + provitamin D3 [cytosol] -> ADP [cytosol] + H+ [cytosol] + Pi [cytosol] + provitamin D3 [extracellular] | several | 3.1.1.4 | - | -
7DHCHSTEROLtd: Transport of Cholesta-5, 7-Dien-3Beta-Ol, Diffusion | provitamin D3 [cytosol] <-> provitamin D3 [extracellular] | several | 3.1.1.4 | - | -
ACCOAtr: Acetyl Coenzyme A Transport | acetyl-CoA [cytosol] <-> acetyl-CoA [endoplasmic reticulum] | several | - | slc33a1 | -
ADRNCOAtx: Fatty Acid Intracellular Transport | (7Z,10Z,13Z,16Z)-docosatetraenoyl-CoA [cytosol] <-> (7Z,10Z,13Z,16Z)-docosatetraenoyl-CoA [peroxisome] | several | - | - | -
ADRNLPVESSEC: Adrenaline Secretion via Secretory Vesicle (ATP Driven) | adrenaline [cytosol] + ATP [cytosol] + H2O [cytosol] -> ADP [cytosol] + adrenaline [extracellular] + H+ [cytosol] + Pi [cytosol] | several | - | ENSCSEG00000008225 or slc18a1 or LOC103387791 | 12827358, 15383652
ATPasel: V-Type ATPase, H+ Transporting, Lysosomal | ATP [cytosol] + H2O [cytosol] -> ADP [cytosol] + H+ [lysosome] + Pi [cytosol] | several | 3.6.3.14 | (((LOC103393222 or atp6v0cb) and atp6v0b and ENSCSEG00000017153 and atp6v0e1) or ((LOC103393222 or atp6v0cb) and (atp6v0a2a or atp6v0a2b or ENSCSEG00000015984 or ENSCSEG00000016016) and atp6v0b and ENSCSEG00000017153 and atp6v0e1) or ((LOC103393222 or atp6v0cb) and atp6v0d1 and atp6v0b and atp6v0e1) or ((LOC103393222 or atp6v0cb) and (atp6v0a1b or atp6v0a1a) and atp6v0b and ENSCSEG00000017153 and atp6v0e1) or ((LOC103393222 or atp6v0cb) and (atp6v0a1b or atp6v0a1a) and atp6v0d1 and atp6v0b and atp6v0e1) or ((LOC103393222 or atp6v0cb) and atp6v0d1 and tcirg1b and atp6v0b and atp6v0e1) or ((LOC103393222 or atp6v0cb) and (atp6v0a2a or atp6v0a2b or ENSCSEG00000015984 or ENSCSEG00000016016) and atp6v0d1 and atp6v0b and atp6v0e1) or ((LOC103393222 or atp6v0cb) and tcirg1b and atp6v0b and ENSCSEG00000017153 and atp6v0e1)) and (((atp6v1ab or LOC103395476) and (atp6v1c1a or atp6v1c1b) and (atp6v1e1a or atp6v1e1b) and atp6v1d and atp6v1f and atp6v1h) or ((atp6v1ab or LOC103395476) and (atp6v1e1a or atp6v1e1b) and atp6v1d and atp6v1f and atp6v1h and LOC103384428) or ((atp6v1ab or LOC103395476) and (atp6v1e1a or atp6v1e1b) and atp6v1d and atp6v1f and atp6v1h and LOC103384428 and atp6v1g1) or ((atp6v1ab or LOC103395476) and (atp6v1c1a or atp6v1c1b) and (atp6v1e1a or atp6v1e1b) and atp6v1d and atp6v1f and atp6v1h and atp6v1g1) or ((atp6v1ab or LOC103395476) and (atp6v1e1a or atp6v1e1b) and (atp6v1b2b or ENSCSEG00000018202) and atp6v1d and atp6v1f and atp6v1h and LOC103384428 and atp6v1g1) or ((atp6v1ab or LOC103395476) and (atp6v1c1a or atp6v1c1b) and (atp6v1e1a or atp6v1e1b) and (atp6v1b2b or ENSCSEG00000018202) and atp6v1d and atp6v1f and atp6v1h and atp6v1g1) or ((atp6v1ab or LOC103395476) and (atp6v1c1a or atp6v1c1b) and (atp6v1e1a or atp6v1e1b) and (atp6v1b2b or ENSCSEG00000018202) and atp6v1d and atp6v1f and atp6v1h) or ((atp6v1ab or LOC103395476) and (atp6v1e1a or atp6v1e1b) and (atp6v1b2b or ENSCSEG00000018202) and atp6v1d and atp6v1f and atp6v1h and LOC103384428)) | 10224039, 12628346
BILDGLCURtr: Glucuronidated Compound Transport | bilirubin-bisglucuronoside [cytosol] <-> bilirubin-bisglucuronoside [endoplasmic reticulum] | several | - | - | -
HMR_1895 | ATP [endoplasmic reticulum] + bilirubin-bisglucuronoside [endoplasmic reticulum] + H2O [endoplasmic reticulum] -> ADP [endoplasmic reticulum] + bilirubin-bisglucuronoside [extracellular] + H+ [endoplasmic reticulum] + Pi [endoplasmic reticulum] | several | - | LOC103393517 | 16983557, 16847695
BILGLCURtr: Glucuronidated Compound Transport | bilirubin-monoglucuronoside [cytosol] <-> bilirubin-monoglucuronoside [endoplasmic reticulum] | several | - | - | -
HMR_1897: HMR 1897 | ATP [endoplasmic reticulum] + bilirubin-monoglucuronoside [endoplasmic reticulum] + H2O [endoplasmic reticulum] -> ADP [endoplasmic reticulum] + bilirubin-monoglucuronoside [extracellular] + H+ [endoplasmic reticulum] + Pi [endoplasmic reticulum] | several | - | LOC103393517 | 16983557, 16847695
BVITEt: Beta-Tocopherol (Vit. E) Transport | Beta-Tocopherol [extracellular] -> Beta-Tocopherol [cytosol] | several | - | - | -
BZt: Benzoate Transport (Diffusion) | benzoate [extracellular] <-> benzoate [cytosol] | several | 3.5.1.6 | - | -
BZtr: Benzene Transporter, Endoplasmic Reticulum | benzoate [cytosol] <-> benzoate [endoplasmic reticulum] | several | - | - | -
BZtm: Intracellular Transport of Benzoate | benzoate [cytosol] <-> benzoate [mitochondria] | several | - | - | -
CDPDAGtm: Intracellular Transport | CDP-diacylglycerol-LD-PI pool [cytosol] <-> CDP-diacylglycerol-LD-PI pool [mitochondria] | several | 1.1.1.197 | - | -
CLPNDCOAtx: Fatty Acid Intracellular Transport | (7Z,10Z,13Z,16Z,19Z)-docosapentaenoyl-CoA [cytosol] <-> (7Z,10Z,13Z,16Z,19Z)-docosapentaenoyl-CoA [peroxisome] | several | - | - | -
CO2tn: CO2 Nuclear Transport via Diffusion | CO2 [nucleus] <-> CO2 [cytosol] | several | - | - | -
CRMPte: Crmp Hs Transport | ceramide-1P pool [cytosol] <-> ceramide-1P pool [extracellular] | several | 2.7.7.15 | - | 15585321
CRNtx: Carnitine Transport Peroxisome to Mitochondria | 4,8-dimethylnonanoylcarnitine [peroxisome] <-> 4,8-dimethylnonanoylcarnitine [mitochondria] | several | - | - | 12814641, 15464416
DAG_HSter: Transport of Diacylglycerol, Endoplasmatic Reticulum | 1,2-diacylglycerol-LD-TAG pool [endoplasmic reticulum] -> 1,2-diacylglycerol-LD-TAG pool [cytosol] | several | 3.5.4.4 | - | -
DGCHOLtx: Bile Acid Intracellular Transport | glycochenodeoxycholate [peroxisome] <-> glycochenodeoxycholate [cytosol] | several | 1.14.19.1 | - | -
HMR_1859 | glycochenodeoxycholate [cytosol] + lepidimoide [cytosol] <-> glycochenodeoxycholate [extracellular] + lepidimoide [extracellular] | several | - | - | -
DGCHOLte: Bile Acid Intracellular Transport | glycochenodeoxycholate [extracellular] <-> glycochenodeoxycholate [cytosol] | several | 1.14.19.1 | - | -
HMR_1852 | glycocholate [cytosol] + lepidimoide [cytosol] <-> glycocholate [extracellular] + lepidimoide [extracellular] | several | - | slc10a1 | 15975683
GCHOLAte: Bile Acid Intracellular Transport | glycocholate [extracellular] <-> glycocholate [cytosol] | several | 2.4.1.88 | - | -
GCHOLAtx: Bile Acid Intracellular Transport | glycocholate [peroxisome] <-> glycocholate [cytosol] | several | - | - | -
DHFtm: Dihydrofolate Reversible Mitochondrial Transport | dihydrofolate [cytosol] <-> dihydrofolate [mitochondria] | several | 2.8.2.2 | - | 11375437
FRDPtc: Lipid, Flip-Flop Intracellular Transport | farnesyl-PP [peroxisome] <-> farnesyl-PP [cytosol] | several | 6.3.2.17 | - | 12840657
FRDPtcr: Transport of Farnesyl Diphosphate into the Endoplasmic Reticulum | farnesyl-PP [cytosol] <-> farnesyl-PP [endoplasmic reticulum] | several | - | - | -
FRDPtr: Lipid, Flip-Flop Intracellular Transport | farnesyl-PP [peroxisome] <-> farnesyl-PP [endoplasmic reticulum] | several | 6.3.2.17 | - | 12121718, 12840657, 14713247
FUCFUC12GAL14ACGLCGALGLUSIDEte: Blood Group Intracellular Transport | Ley Glycolipid [extracellular] <-> Ley Glycolipid [cytosol] | several | - | - | -
FUCFUC12GAL14ACGLCGALGLUSIDEtg: Blood Group Intracellular Transport | Ley Glycolipid [Golgi apparatus] <-> Ley Glycolipid [cytosol] | several | - | - | -
FUCFUCGALACGLCGALGLUSIDEte: Blood Group Intracellular Transport | Leb Glycolipid [extracellular] <-> Leb Glycolipid [cytosol] | several | - | - | -
FUCFUCGALACGLCGALGLUSIDEtg: Blood Group Intracellular Transport | Leb Glycolipid [Golgi apparatus] <-> Leb Glycolipid [cytosol] | several | 3.2.1.51 | - | -
GALGLUSIDEtg: Transport of Galactosyl Glucosyl Ceramide | Galactosyl Glucosyl Ceramide [cytosol] <-> Galactosyl Glucosyl Ceramide [Golgi apparatus] | several | 3.2.1.23 | - | -
GALGLUSIDEtl: Transport of Galactosyl Glucosyl Ceramide | Galactosyl Glucosyl Ceramide [cytosol] <-> Galactosyl Glucosyl Ceramide [lysosome] | several | 3.2.1.23 | - | -
GDPtg: Transport of Guanosine-5'-Diphosphate | GDP [cytosol] <-> GDP [Golgi apparatus] | several | 2.1.2.10 | - | -
GLYC_St: Secretion of L-Glycerate | (S)-Glycerate [cytosol] -> (S)-Glycerate [extracellular] | several | 1.2.3.5 | - | 9604805
HDD2COAtx: Transport of Trans-Hexadec-2-Enoyl Coenzyme A | (2E)-hexadecenoyl-CoA [cytosol] <-> (2E)-hexadecenoyl-CoA [peroxisome] | several | - | - | -
HISTAVESSEC: Histamine Secretion via Secretory Vesicle (ATP Driven) | ATP [cytosol] + H2O [cytosol] + histamine [cytosol] -> ADP [cytosol] + H+ [cytosol] + histamine [extracellular] + Pi [cytosol] | several | 2.7.1.1 | ENSCSEG00000008225 or slc18a1 or LOC103387791 | 12827358, 15383652
HMGCOAtx: Hydroxymethylglutaryl Coenzyme A Reversible Peroxisomal Transport | HMG-CoA [cytosol] <-> HMG-CoA [peroxisome] | several | - | - | 14713247
HRETNtn: 4-Hydroxyretinoic Acid Transport, Nuclear | 4-hydroxyretinoic acid [cytosol] <-> 4-hydroxyretinoic acid [nucleus] | several | - | - | 1503811
Htr: H Transporter, Endoplasmic Reticulum | H+ [cytosol] <-> H+ [endoplasmic reticulum] | several | - | - | -
Htx: H Transporter, Peroxisome | H+ [cytosol] <-> H+ [peroxisome] | several | - | - | -
HXANtl: Hypoxanthine Faciliated Transport from Lysosome | hypoxanthine [lysosome] <-> hypoxanthine [cytosol] | several | - | slc29a3 | 12838422, 15701636, 2925670
HMR_4848 | hypoxanthine [cytosol] <-> hypoxanthine [extracellular] | several | - | LOC103385775 | 12838422, 168203, 3728675, 8438778, 12006583, 14747464, 16595656, 17187757, 17279066, 6778226, 7479738, 7419607, 1260500
HMR_8754 | hypoxanthine [cytosol] -> hypoxanthine [peroxisome] | several | - | - | -
INStl: Transport of Inosine, Faciliated, Lysosomal | inosine [lysosome] <-> inosine [cytosol] | several | - | slc29a3 | 12838422, 15701636, 2925670
HMR_4844 | adenosine [cytosol] + inosine [extracellular] <-> adenosine [extracellular] + inosine [cytosol] | several | 2.3.1.85 | fasn | 1550832, 8438778
HMR_4845 | adenosine [extracellular] + Na+ [extracellular] -> adenosine [cytosol] + Na+ [cytosol] | several | - | LOC103398176 or slc28a1 | 12856181, 10772724
HMR_5032 | adenosine [cytosol] <-> adenosine [extracellular] | several | - | LOC103387069 or slc29a4a or LOC103385775 or LOC103383305 | 12838422, 12006583, 14747464, 16595656, 17187757, 17279066, 7479738
HMR_6355 | adenosine [extracellular] + 2 Na+ [extracellular] -> adenosine [cytosol] + 2 Na+ [cytosol] | several | - | LOC103398176 | 12856181
HMR_5031 | adenosine [cytosol] <-> adenosine [mitochondria] | several | - | LOC103387069 or LOC103383305 | 12838422, 12006583, 14747464, 16595656, 17187757, 17279066, 7479738
HMR_7714 | adenosine [cytosol] <-> adenosine [lysosome] | several | - | slc29a3 | -
ADNCNT3tc: Adenosine Transport Cnt3 | adenosine [extracellular] + H+ [extracellular] <-> adenosine [cytosol] + H+ [cytosol] | several | - | LOC103398176 or slc29a4a | -
HMR_5042 | inosine [cytosol] <-> inosine [extracellular] | several | - | LOC103387069 or LOC103385775 or LOC103383305 | 12838422, 12006583, 14747464, 16595656, 17187757, 17279066, 7479738
HMR_6353 | inosine [extracellular] + Na+ [extracellular] -> inosine [cytosol] + Na+ [cytosol] | several | - | LOC103398176 or slc28a1 | 12856181, 10772724
HMR_8910 | inosine [cytosol] <-> inosine [mitochondria] | several | - | LOC103387069 or LOC103383305 | -
INSt2: Inosine Transport in via Proton Symport, Reversible | H+ [extracellular] + inosine [extracellular] <-> H+ [cytosol] + inosine [cytosol] | several | - | LOC103398176 | -
HMR_6357 | inosine [extracellular] + 2 Na+ [extracellular] -> inosine [cytosol] + 2 Na+ [cytosol] | several | - | LOC103398176 | 12856181
IPDPtr: Isopentenyl Diphosphate Transport, Endoplasmatic Reticulum | isopentenyl-pPP [endoplasmic reticulum] <-> isopentenyl-pPP [cytosol] | several | 5.3.3.2 | - | 11111079
HMR_3948 | isopentenyl-pPP [cytosol] <-> isopentenyl-pPP [peroxisome] | several | - | - | -
LCTStg: Lactose Transport from Golgi to Extracellular (Via Vesicle) | lactose [Golgi apparatus] -> lactose [extracellular] | several | 1.14.13.9 | - | -
LIPOti: Transport of Lipoate  via Sodium Symport | ATP [cytosol] + H2O [cytosol] + lipoic acid [extracellular] + Na+ [extracellular] -> ADP [cytosol] + H+ [cytosol] + lipoic acid [cytosol] + Na+ [cytosol] + Pi [cytosol] | several | - | LOC103379277 or slc5a6a | 10329687, 10334869, 12646417, 15561972, 9516450
LPCHOLt: Lysophosphatidylcholine Transport | 2-lysolecithin pool [extracellular] <-> 2-lysolecithin pool [cytosol] | several | - | - | 9430701
MAGt: Monoacylglycerol 2 Transport | 1-acylglycerol-3P pool [extracellular] <-> 1-acylglycerol-3P pool [cytosol] | several | 1.2.1.5 | - | 10344773
NAt: Sodium Transport (Uniport) | Na+ [extracellular] <-> Na+ [cytosol] | several | - | LOC103389315 or slc5a3b or slc5a1 or slc5a5 | 10893432, 11024018, 11034615, 12679487, 12748858, 1372904, 15546855, 2490366, 7537337, 7789985, 8063771, 8559252, 8806637, 9341168
NAt5: Sodium/Ammonium Proton Antiporter | Na+ [cytosol] + NH4+ [extracellular] <-> Na+ [extracellular] + NH4+ [cytosol] | several | - | slc9a2 or LOC103389599 or slc9a1b or slc9a3.1 or slc9a1a | 10444453, 12845533, 2536298, 2581505, 7631746, 8199403, 8595899
NH4t3r: Transport of Ammonium ion via Proton Antiport | H+ [extracellular] + NH4+ [cytosol] <-> H+ [cytosol] + NH4+ [extracellular] | several | 2.7.4.6 | rhbg or rhag | 10444453, 11024028, 12920597, 1417776, 14966114, 15284342, 8595899
NH4tn: Transport of Ammonium ion, Nuclear | NH4+ [cytosol] <-> NH4+ [nucleus] | several | - | - | -
NH4tp: Transport of Ammonium ion, Peroxisomal | NH4+ [cytosol] <-> NH4+ [peroxisome] | several | 2.7.4.6 | - | -
OCCOAtx: Fatty Acid Intracellular Transport | octanoyl-CoA [cytosol] <-> octanoyl-CoA [peroxisome] | several | - | - | -
ORETNtn: 4-Oxo-Retinoic Acid Transport, Nuclear | 4-oxo-13-cis-retinoate [cytosol] <-> 4-oxo-13-cis-retinoate [nucleus] | several | - | - | 1503811
ORETNtn2: 13-Cis-4-Oxo-Retinoic Acid Transport, Nuclear | 13-cis-oxo-retinoate [cytosol] <-> 13-cis-oxo-retinoate [nucleus] | several | - | - | 1503811
OXAtp: Oxalate Transport Out of Peroxisome | oxalate [peroxisome] -> oxalate [cytosol] | several | 4.1.1.23 | - | 15240345
PA_HSter: Phosphatidate Scramblase | phosphatidate-LD-TAG pool [cytosol] <-> phosphatidate-LD-TAG pool [endoplasmic reticulum] | several | - | - | 10856717
PA_HStg: Phosphatidate Scramblase | phosphatidate-LD-TAG pool [cytosol] <-> phosphatidate-LD-TAG pool [Golgi apparatus] | several | - | - | 10856717
PA_HStn: Phosphatidate Transport, Nuclear | phosphatidate-LD-TAG pool [cytosol] <-> phosphatidate-LD-TAG pool [nucleus] | several | - | - | -
PCFLOPm: Phosphatidylcholine Flippase | ATP [cytosol] + H2O [cytosol] + PC-LD pool [mitochondria] -> ADP [cytosol] + H+ [cytosol] + PC-LD pool [cytosol] + Pi [cytosol] | several | 3.6.3.1 | atp10a | 10856717, 11353404
HMR_0476 | ATP [cytosol] + H2O [cytosol] + PC-LD pool [cytosol] -> ADP [cytosol] + H+ [cytosol] + PC-LD pool [extracellular] + Pi [cytosol] | several | - | abcb4 or LOC103390790 or LOC103384135 | 16858612
HMR_0734 | PC-LD pool [cytosol] <-> PC-LD pool [Golgi apparatus] | several | - | - | -
PCHOLHSTDe: Transport of Phosphatidylcholine | PC-LD pool [cytosol] -> PC-LD pool [extracellular] | several | - | - | -
PCHOL_HStn: Phosphatidylcholine Scramblase | PC-LD pool [cytosol] <-> PC-LD pool [nucleus] | several | - | - | -
PHYTt: Fatty Acid Transport via Diffusion | Phytanate [extracellular] <-> Phytanate [cytosol] | several | 1.14.99.1 | - | -
PIter: Phosphate Transport, Endoplasmic Reticulum | Pi [endoplasmic reticulum] <-> Pi [cytosol] | several | - | slc37a4a | 11879177
PItx: Phosphate Transporter, Peroxisome | Pi [cytosol] <-> Pi [peroxisome] | several | 2.4.1.198 | - | -
PRISTANALtx: Transport of Pristanal, Peroxisomal | 2(S)-pristanal [peroxisome] <-> 2(S)-pristanal [cytosol] | several | - | - | -
PRISTtx: Transport of Pristanic Acid, Peroxisomal | pristanic acid [peroxisome] <-> pristanic acid [cytosol] | several | 1.13.11.27 | - | -
PRISTte: Transport (ATP-Dependent) into Extracellular Space | ATP [cytosol] + H2O [cytosol] + pristanic acid [cytosol] -> ADP [cytosol] + H+ [cytosol] + Pi [cytosol] + pristanic acid [extracellular] | several | - | - | 9831619, 5555776, 23104810
PYAM5Ptm: Pyridoxamine 5'-Phosphate Transport via Diffusion, Mitochondrial | pyridoxamine-phosphate [cytosol] <-> pyridoxamine-phosphate [mitochondria] | several | - | - | 6263901, 7174673
PYDX5Ptm: Pyridoxal 5'-Phosphate Transport via Diffusion, Mitochondrial | pyridoxal-phosphate [cytosol] <-> pyridoxal-phosphate [mitochondria] | several | - | - | 6263901, 7174673
RAtn3: 13-Cis-Retinoic Acid Transport, Nuclear | 13-cis-retinoate [cytosol] <-> 13-cis-retinoate [nucleus] | several | 2.4.2.2 | - | 1503811
RETFAt: Fatty Acid Retinol Efflux | retinyl-ester [cytosol] -> retinyl-ester [extracellular] | several | - | - | 1503811
RETFAt1: Fatty Acid Retinol Efflux (9-Cis) | Fatty Acid 9-Cis-Retinol [cytosol] -> Fatty Acid 9-Cis-Retinol [extracellular] | several | - | - | 1503811
SCP22x: Sterol Carrier Protein 2 | 4,8-Dimethylnonanoyl Coenzyme A [cytosol] <-> 4,8-Dimethylnonanoyl Coenzyme A [peroxisome] | several | 1.5.1.10 | scp2b | 1703300
Ser_Thrtg: Ser/Thr Transport (from Golgi to Lysosome) | Protein-Linked Serine Or Threonine Residue (O-Glycosylation Site) [Golgi apparatus] <-> Protein-Linked Serine Or Threonine Residue (O-Glycosylation Site) [lysosome] | several | - | - | 10811962, 11161786
THMPPtm: Thiamine Diphosphate Transport in via Anion Antiport, Mitochondria | 2 H2O [mitochondria] + thiamin-PP [cytosol] -> 2 H2O [cytosol] + thiamin-PP [mitochondria] | several | - | - | 12014993
THMTPt: Thiamine Triphosphate Transport in via Anion Antiport | 3 H2O [extracellular] + thiamin-PPP [cytosol] -> 3 H2O [cytosol] + thiamin-PPP [extracellular] | several | - | slc19a1 | 10542220, 14770311
TMNDNCCOAtx: Fatty Acid Intracellular Transport | (5Z,8Z,11Z,14Z,17Z)-eicosapentaenoyl-CoA [cytosol] <-> (5Z,8Z,11Z,14Z,17Z)-eicosapentaenoyl-CoA [peroxisome] | several | - | - | -
XOL27OHtm: 27 Hydroxy Cholesterol Transport | 26-hydroxycholesterol [endoplasmic reticulum] <-> 26-hydroxycholesterol [mitochondria] | several | - | - | -
XOL27OHtmc: Transport of 26-Hydroxycholesterol, Intracellular | 26-hydroxycholesterol [mitochondria] <-> 26-hydroxycholesterol [cytosol] | several | - | - | -
XOL27OHte: Transport of 26-Hydroxycholesterol, Extracellular Space, within Lipoproteins | 26-hydroxycholesterol [cytosol] -> 26-hydroxycholesterol [extracellular] | several | - | - | 10998465
XOL7AH2tr: Lipid, Flip-Flop Intracellular Transport | 5beta-cholestane-3alpha,7alpha-diol [cytosol] <-> 5beta-cholestane-3alpha,7alpha-diol [endoplasmic reticulum] | several | - | - | 12840657
XOLDIOLONEtm: Lipid, Flip-Flop Intracellular Transport | 7alpha,12alpha-dihydroxycholest-4-en-3-one [mitochondria] <-> 7alpha,12alpha-dihydroxycholest-4-en-3-one [endoplasmic reticulum] | several | - | - | 12840657
HMR_1592 | 7alpha,12alpha-dihydroxycholest-4-en-3-one [endoplasmic reticulum] + ATP [endoplasmic reticulum] + H2O [endoplasmic reticulum] -> 7alpha,12alpha-dihydroxycholest-4-en-3-one [cytosol] + ADP [endoplasmic reticulum] + H+ [endoplasmic reticulum] + Pi [endoplasmic reticulum] | several | - | - | 12543708
HMR_1593 | 7alpha,12alpha-dihydroxycholest-4-en-3-one [cytosol] <-> 7alpha,12alpha-dihydroxycholest-4-en-3-one [endoplasmic reticulum] | several | - | - | 12543708
XOLDIOLONEATP: Transport of 7Alpha, 12Alpha-Dihydroxycholest-4-En-3-One, Active Transport | 7alpha,12alpha-dihydroxycholest-4-en-3-one [cytosol] + ATP [cytosol] + H2O [cytosol] -> ADP [cytosol] + H+ [cytosol] + Pi [cytosol] + 7alpha,12alpha-dihydroxycholest-4-en-3-one [extracellular] | several | - | LOC103389468 or ENSCSEG00000008259 or abcc6a or LOC103390384 or abcc10 | 19498215
XOLESTte: Cholesterol Ester Transporter | Cholesterol Ester [extracellular] <-> Cholesterol Ester [cytosol] | several | - | - | 12840657
XOLTRI24tc: 24 Trihydroxy Cholesterol Transport | cholest-5-ene-3beta,7alpha,24(S)-triol [endoplasmic reticulum] <-> cholest-5-ene-3beta,7alpha,24(S)-triol [cytosol] | several | 6.2.1.7 | - | -
XOLTRI24te: 24 Trihydroxy Cholesterol Transport | cholest-5-ene-3beta,7alpha,24(S)-triol [cytosol] <-> cholest-5-ene-3beta,7alpha,24(S)-triol [extracellular] | several | 6.2.1.7 | - | -
XOLTRI25tc: 25 Trihydroxy Cholesterol Transport | cholest-5-ene-3beta,7alpha,25-triol [endoplasmic reticulum] <-> cholest-5-ene-3beta,7alpha,25-triol [cytosol] | several | 6.2.1.7 | - | -
XOLTRI25te: 25 Trihydroxy Cholesterol Transport | cholest-5-ene-3beta,7alpha,25-triol [cytosol] <-> cholest-5-ene-3beta,7alpha,25-triol [extracellular] | several | 6.2.1.7 | - | -
XOLTRI27tc: 27 Trihydroxy Cholesterol Transport | cholest-5-ene-3beta,7alpha,27-triol [endoplasmic reticulum] <-> cholest-5-ene-3beta,7alpha,27-triol [cytosol] | several | - | - | -
XOLTRI27te: 27 Trihydroxy Cholesterol Transport | cholest-5-ene-3beta,7alpha,27-triol [cytosol] <-> cholest-5-ene-3beta,7alpha,27-triol [extracellular] | several | - | - | -
r0931: Transport Reaction | arachidonate [lysosome] -> arachidonate [endoplasmic reticulum] | several | - | - | 11023036, 12739169, 12856180, 12883891, 1554704, 18021224, 4553030, 793184, 8725559, 8781017
r0936: Transport Reaction | palmitate [lysosome] -> palmitate [endoplasmic reticulum] | several | - | - | 11023036, 12739169, 12856180, 12883891, 1554704, 18021224, 4553030, 793184, 8725559, 8781017
r0986: Vesicular Transport | linoleate [lysosome] -> linoleate [endoplasmic reticulum] | several | - | - | 11023036, 12739169, 12856180, 12883891, 1554704, 18021224, 4553030, 793184, 8725559, 8781017
r0988: Postulated Transport Reaction | lanosterol [endoplasmic reticulum] -> lanosterol [peroxisome] | several | - | - | 11023036, 12739169, 12856180, 12883891, 1554704, 18021224, 4553030, 793184, 8725559, 8781017
r0989: Postulated Transport Reaction | choloyl-CoA [endoplasmic reticulum] <-> choloyl-CoA [cytosol] | several | - | - | 10884298, 6469982
HMR_1656 | choloyl-CoA [cytosol] <-> choloyl-CoA [peroxisome] | several | - | - | 10884298, 6469982
HMR_7758: HMR 7758 | choloyl-CoA [cytosol] + H+ [inner mitochondria] -> choloyl-CoA [mitochondria] + H+ [mitochondria] | several | - | LOC103389673 | -
r1012: Postulated Transport Reaction | 25(R)DHCA-CoA [endoplasmic reticulum] + ATP [endoplasmic reticulum] + H2O [endoplasmic reticulum] -> 25(R)DHCA-CoA [peroxisome] + ADP [endoplasmic reticulum] + H+ [endoplasmic reticulum] + Pi [endoplasmic reticulum] | several | - | - | 12543708, 17034878
r1017: Vesicular Transport | ATP [peroxisome] + H2O [peroxisome] + taurocholate [peroxisome] -> ADP [peroxisome] + H+ [peroxisome] + Pi [peroxisome] + taurocholate [extracellular] | several | - | - | 12663868, 14716480, 15209530, 15297262, 1599411, 17416343, 9068608
r1021: Postulated Transport Reaction | 3alpha,7alpha-dihydroxy-5beta-cholest-24-enoyl-CoA [mitochondria] <-> 3alpha,7alpha-dihydroxy-5beta-cholest-24-enoyl-CoA [cytosol] | several | - | - | 10884298, 6469982
r1029: Vesicular Transport | ATP [peroxisome] + H2O [peroxisome] + taurochenodeoxycholate [peroxisome] -> ADP [peroxisome] + H+ [peroxisome] + Pi [peroxisome] + taurochenodeoxycholate [extracellular] | several | - | - | 15297262, 17416343
r1298: Vesicular Transport | gamma-linolenate [lysosome] -> gamma-linolenate [endoplasmic reticulum] | several | 3.1.1.13 | - | 11023036, 12739169, 12856180, 12883891, 1554704, 18021224, 4553030, 793184, 8725559, 8781017
r1301: Vesicular Transport | oleate [lysosome] -> oleate [endoplasmic reticulum] | several | 3.1.1.13 | - | 11023036, 12739169, 12856180, 12883891, 1554704, 18021224, 4553030, 793184, 8725559, 8781017
r1303: Vesicular Transport | palmitolate [lysosome] -> palmitolate [endoplasmic reticulum] | several | 3.1.1.13 | - | 11023036, 12739169, 12856180, 12883891, 1554704, 18021224, 4553030, 793184, 8725559, 8781017
r1364: Vesicular Transport | linolenate [lysosome] -> linolenate [endoplasmic reticulum] | several | - | - | 11023036, 12739169, 12856180, 12883891, 1554704, 18021224, 4553030, 793184, 8725559, 8781017
r1367: Vesicular Transport | dihomo-gamma-linolenate [lysosome] -> dihomo-gamma-linolenate [endoplasmic reticulum] | several | - | - | 11023036, 12739169, 12856180, 12883891, 1554704, 18021224, 4553030, 793184, 8725559, 8781017
r1421: Free Diffusion | formaldehyde [extracellular] <-> formaldehyde [cytosol] | several | 4.2.1.1 | - | 10938543, 11493685, 12713833, 12747791, 14640555, 17259996, 17504134, 17826101, 7011879, 7672338
HMR_8532 | formaldehyde [cytosol] <-> formaldehyde [mitochondria] | several | - | - | -
HMR_3867: HMR 3867 | formaldehyde [cytosol] <-> formaldehyde [peroxisome] | several | - | - | -
HMR_8531 | formaldehyde [cytosol] <-> formaldehyde [lysosome] | several | - | - | -
r1423: Facilitated Diffusion | Pi [cytosol] -> Pi [extracellular] | several | 4.2.1.1 | - | 10938543, 11493685, 12713833, 12747791, 14640555, 17259996, 17504134, 17826101, 7011879, 7672338
r1441: Active Transport | thioredoxin [cytosol] -> thioredoxin [mitochondria] | several | 3.4.19.9 | - | 12930836, 16288981, 911815
r1468: Postulated Transport Reaction | palmitoleoyl-CoA [cytosol] <-> palmitoleoyl-CoA [mitochondria] | several | 2.3.1.86 | - | -
r1495: Glycoside-Pentoside-Hexuronide (Gph):Cation Symporter Tcdb:2.A.28.1.1 | 2 Na+ [extracellular] + Chenodeoxycholate [extracellular] -> 2 Na+ [cytosol] + Chenodeoxycholate [cytosol] | several | - | slc10a1 | 11076396, 11819755, 17404808, 6384004
r0994: Facilitated Diffusion | Chenodeoxycholate [cytosol] <-> Chenodeoxycholate [endoplasmic reticulum] | several | - | - | 15975683
HC02220c: Formation of Sulfochenodeoxycholate | PAPS + Chenodeoxycholate -> H+ + PAP + sulfochenodeoxycholate | cytosol | - | LOC103382275 or sult2st3 or LOC103385521 | 19131563, 16949895
HC02220te: Transport of Bile Acid, Sulfochenodeoxycholate, Active Transport | ATP [cytosol] + H2O [cytosol] + sulfochenodeoxycholate [cytosol] -> ADP [cytosol] + H+ [cytosol] + Pi [cytosol] + sulfochenodeoxycholate [extracellular] | several | - | LOC103391835 or LOC103389889 or LOC103389776 | 19498215
HMR_5439 | 2 Na+ [extracellular] + sulfochenodeoxycholate [extracellular] -> 2 Na+ [cytosol] + sulfochenodeoxycholate [cytosol] | several | - | slc10a1 or slc10a2 | 11076396, 11819755, 17404808, 6384004
r1526: ATP-Binding Cassette (ABC) Tcdb:3.A.1.211.1 | ATP [cytosol] + H2O [cytosol] + Gm4-Pool [cytosol] -> ADP [cytosol] + H+ [cytosol] + Pi [cytosol] + Gm4-Pool [extracellular] | several | 1.3.1.27 | LOC103390790 or LOC103384135 | 16858612
r2537: Utilized Transport | gamma-linolenoyl-CoA [cytosol] <-> gamma-linolenoyl-CoA [endoplasmic reticulum] | several | - | - | 10049700, 10574970, 11389679, 11557028, 11564694, 12824232, 12930836, 14574404, 16288981, 911815
r2538: Utilized Transport | dihomo-gamma-linolenoyl-CoA [cytosol] <-> dihomo-gamma-linolenoyl-CoA [endoplasmic reticulum] | several | - | - | 10049700, 10574970, 11389679, 11557028, 11564694, 12824232, 12930836, 14574404, 16288981, 911815
PIt8: Phosphate Transport In/Out via Na+ Symporter | 1.5 Na+ [extracellular] + Pi [extracellular] <-> 1.5 Na+ [cytosol] + Pi [cytosol] | several | - | LOC103396999 or slc20a1b or slc20a1a or LOC103397731 | 12759754
C2tcx: Transport of Acetylcarnitine from Peroxisomes to Cytosol | O-acetylcarnitine [peroxisome] <-> O-acetylcarnitine [cytosol] | several | - | slc25a20 | -
ACRNtm: O-Acetylcarnintine Transport into Mitochondria via Diffusion | O-acetylcarnitine [cytosol] <-> O-acetylcarnitine [mitochondria] | several | 3.1.3.2 | slc25a20 | 14598172, 977593
ACRNte: Transport of O-Acetylcarnitine | Na+ [cytosol] + O-acetylcarnitine [cytosol] <-> Na+ [extracellular] + O-acetylcarnitine [extracellular] | several | - | LOC103394496 or LOC103394765 or LOC103380642 or ENSCSEG00000017228 or oatx | -
ACRNtr: Transport of Acetyl Carnitine | O-acetylcarnitine [extracellular] <-> O-acetylcarnitine [cytosol] | several | - | - | -
C9BRxtc: Transport of Dimethylnonanoylcarnitine from Peroxisomes to Cytosol | 4,8-dimethylnonanoylcarnitine [peroxisome] <-> 4,8-dimethylnonanoylcarnitine [cytosol] | several | - | slc25a20 | -
DCSPTN1COAtxc: Transport of Docosapentenoylcoa into Peroxisomes. | (4Z,7Z,10Z,13Z,16Z)-docosapentaenoyl-CoA [cytosol] + ATP [cytosol] + H2O [cytosol] -> (4Z,7Z,10Z,13Z,16Z)-docosapentaenoyl-CoA [peroxisome] + ADP [cytosol] + H+ [cytosol] + Pi [cytosol] | several | - | abcd2 and abcd1 | 18854420
DOCO13ECOAtxc: Transport of 13-Docosenoylcoa into Peroxisomes | ATP [cytosol] + H2O [cytosol] + 13-Docosenoyl Coenzyme A [cytosol] -> ADP [cytosol] + H+ [cytosol] + Pi [cytosol] + 13-Docosenoyl Coenzyme A [peroxisome] | several | - | abcd2 and abcd1 | 18854420
DOCOSCOAtxc: Transport of Behenoylcoa into Peroxisomes | ATP [cytosol] + docosanoyl-CoA [cytosol] + H2O [cytosol] -> ADP [cytosol] + docosanoyl-CoA [peroxisome] + H+ [cytosol] + Pi [cytosol] | several | - | abcd2 and abcd1 | 18854420
NRVNCCOAtxc: Transport of Nervonylcoa into Peroxisomes | (15Z)-tetracosenoyl-CoA [cytosol] + ATP [cytosol] + H2O [cytosol] -> (15Z)-tetracosenoyl-CoA [peroxisome] + ADP [cytosol] + H+ [cytosol] + Pi [cytosol] | several | - | abcd2 and abcd1 | 18854420
SCP21cx: Transport of Phytanoylcoa from Cytosol to Peroxisomes. | ATP [cytosol] + H2O [cytosol] + phytanoyl-CoA [cytosol] -> ADP [cytosol] + H+ [cytosol] + phytanoyl-CoA [peroxisome] + Pi [cytosol] | several | - | abcd3a | 11356164
STRDNCCOAtxc: Transport of Stearidonylcoa into Peroxisomes. | (6Z,9Z,12Z,15Z)-octadecatetraenoyl-CoA [cytosol] + ATP [cytosol] + H2O [cytosol] -> ADP [cytosol] + H+ [cytosol] + Pi [cytosol] + (6Z,9Z,12Z,15Z)-octadecatetraenoyl-CoA [peroxisome] | several | - | abcd1 | -
ALAALAPEPT1tc: Transport of Alanylalanine by the Apical Pept1 Amino Acid Transporters | H+ [extracellular] + D-alanyl-D-alanine [extracellular] -> H+ [cytosol] + D-alanyl-D-alanine [cytosol] | several | - | slc15a1a or slc15a1b | 7858848, 14965252, 14977407, 10330047
CARPEPT1tc: Transport of L-Carnosine by the Apical Pept1 Amino Acid Transporters | H+ [extracellular] + carnosine [extracellular] -> carnosine [cytosol] + H+ [cytosol] | several | - | slc15a1a or slc15a1b | 7858848, 14965252, 14977407, 10330047
CARNtr: Transport of Carnosine | carnosine [extracellular] <-> carnosine [cytosol] | several | - | - | -
CARhPTtc: Transport of L-Carnosine by Hpt3 Or Hpt4 Peptide Transporter | carnosine [lysosome] -> carnosine [cytosol] | several | - | slc15a4 | 16289537, 12905028, 17681807
GLYGLYPEPT1tc: Transport of Glycyl-Glycine by the Apical Pept1 Amino Acid Transporters | Glycyl-Glycine [extracellular] -> Glycyl-Glycine [cytosol] | several | - | slc15a1a or slc15a1b | 7858848, 14965252, 14977407, 10330047
GLYPHEPEPT1tc: Transport of Glycylphenylalanine by the Apical Pept1 Amino Acid Transporters | H+ [extracellular] + Glycyl-Phenylalanine [extracellular] -> H+ [cytosol] + Glycyl-Phenylalanine [cytosol] | several | - | slc15a1a or slc15a1b | 7858848, 14965252, 14977407, 10330047
GLYSARPEPT1tc: Transport of Glycylsarcosine by the Apical Pept1 Amino Acid Transporters | H+ [extracellular] + Glycylsarcosine [extracellular] -> H+ [cytosol] + Glycylsarcosine [cytosol] | several | - | slc15a1a or slc15a1b | 7858848, 14965252, 14977407, 10330047
HIShPTtc: Transport of L-Histidine by Hpt3 Or Hpt4 Peptide Transporters | H+ [lysosome] + histidine [lysosome] -> H+ [cytosol] + histidine [cytosol] | several | - | slc15a4 | 16289537, 12905028, 17681807
HPETFABP1tc: Transport of 5-HPETE into the Enterocytes | 2 5(S)-HPETE [cytosol] <-> 2 5(S)-HPETE [endoplasmic reticulum] | several | - | LOC103397661 | 9555061, 9054409, 9082452
LEUGLYPEPT1tc: Transport of Leucylglycine by the Apical Pept1 Amino Acid Transporters | H+ [extracellular] + Leucyl-Glycine [extracellular] -> H+ [cytosol] + Leucyl-Glycine [cytosol] | several | - | slc15a1a or slc15a1b | 7858848, 14965252, 14977407, 10330047
VITEtl: Efflux of Alpha-Tocopherol into the Lyphatics in Chylomicrons | alpha-tocopherol [cytosol] + ATP [cytosol] + H2O [cytosol] -> ADP [cytosol] + alpha-tocopherol [extracellular] + H+ [cytosol] + Pi [cytosol] | several | - | LOC103390790 or LOC103384135 | 15213020, 17320165
3AIB_Dtm: Transport of 3Aib_D into Mitochondria | D-3-amino-isobutanoate [cytosol] <-> D-3-amino-isobutanoate [mitochondria] | several | - | - | -
AHCYStd: Diffusion of S-Adenosyl-L-Homocysteine | SAH [mitochondria] <-> SAH [cytosol] | several | - | - | 8283303
Coqe: Transport of Q10 | ubiquinone [extracellular] <-> ubiquinone [cytosol] | several | - | - | -
DATPtm: Transport of dATP into Mitochondria | dATP [cytosol] -> dATP [mitochondria] | several | - | - | 16816105, 17403938
DCTPtm: Transport of dCTP into Mitochondria | dCTP [cytosol] -> dCTP [mitochondria] | several | - | - | 16816105, 17403938
DGTPtm: Transport of dGTP into Mitochondria | dGTP [cytosol] -> dGTP [mitochondria] | several | - | - | 16816105, 17403938
DHAPtc: Transport of Dihydroxyacetone Phosphate into Cytosol | DHAP [mitochondria] -> DHAP [cytosol] | several | - | - | -
HMR_4393 | DHAP [cytosol] <-> DHAP [peroxisome] | several | - | - | 17045662
DHAPtr: Transport of Dihydroxyacetone Phosphate | DHAP [extracellular] <-> DHAP [cytosol] | several | - | - | -
DTTPtm: Transport of dTTP into Mitochondria | dTTP [cytosol] -> dTTP [mitochondria] | several | - | - | 16816105, 17403938
FMNALKPle: Acid Phosphatase (FMN), Extracellular | H2O + FMN -> Pi + riboflavin | extracellular | - | alpi.2 | -
HMR_6505 | riboflavin [cytosol] <-> riboflavin [extracellular] | several | - | - | -
HMR_8730 | ATP [cytosol] + H2O [cytosol] + riboflavin [extracellular] -> ADP [cytosol] + H+ [cytosol] + Pi [cytosol] + riboflavin [cytosol] | several | - | slc52a3-1 | -
RIBFLVte: Secretion of Riboflavin | ATP [cytosol] + H2O [cytosol] + riboflavin [cytosol] -> ADP [cytosol] + H+ [cytosol] + Pi [cytosol] + riboflavin [extracellular] | several | - | slc52a2 | 21854757, 20463145
KHte: K Transport | H+ [cytosol] + K+ [extracellular] <-> H+ [extracellular] + K+ [cytosol] | several | - | - | -
NADtm: Transport of NAD into Mitochondria | NAD+ [cytosol] <-> NAD+ [mitochondria] | several | - | - | -
PNTEHe: (R)-Pantetheine Amidohydrolase | H2O + pantetheine -> pantothenate + cysteamine | extracellular | 3.5.1.92 | - | -
CYSAMOe: Cysteamine:Oxygen Oxidoreductase, Extracellular | O2 + cysteamine -> H+ + hypotaurine | extracellular | 1.13.11.19 | - | -
HMR_4721 | Na+ [extracellular] + pantothenate [extracellular] -> Na+ [cytosol] + pantothenate [cytosol] | several | - | LOC103379277 or slc5a6a | 10334869, 12603856, 17024033, 9516450
PNTORDe: Release of Pantothenate | pantothenate [cytosol] -> pantothenate [extracellular] | several | - | - | 21749321
HMR_8930 | ATP [cytosol] + H2O [cytosol] + 2 Na+ [extracellular] + pantothenate [extracellular] -> ADP [cytosol] + H+ [cytosol] + 2 Na+ [cytosol] + pantothenate [cytosol] + Pi [cytosol] | several | - | LOC103379277 or slc5a6a | -
PNTOte: Transport of (R)-Pantothenate | pantothenate [extracellular] <-> pantothenate [cytosol] | several | - | - | -
HMR_9607 | 2 Na+ [extracellular] + pantothenate [extracellular] -> 2 Na+ [cytosol] + pantothenate [cytosol] | several | - | LOC103379277 or slc5a6a | -
PNTOt5: Pantothenate Sodium Symporter Ii | ATP [cytosol] + H2O [cytosol] + Na+ [extracellular] + pantothenate [extracellular] -> ADP [cytosol] + H+ [cytosol] + Na+ [cytosol] + pantothenate [cytosol] + Pi [cytosol] | several | - | LOC103379277 or slc5a6a | 10329687, 10334869, 12646417, 15561972, 9516450
PPItm: Diphopshate Transporter, Mitochondrial | PPi [cytosol] <-> PPi [mitochondria] | several | - | - | -
PTPATe: Phosphopantetheine Adenylyltransferase, Extracellular | ATP + H+ + phosphopantetheine <-> PPi + dephospho-CoA | extracellular | 2.7.7.3 | - | -
Q10H2e: Transport of Ubiquinol into Lymph | ubiquinol [cytosol] <-> ubiquinol [extracellular] | several | - | - | 17482886
SFCYSe: Secretion of Sulfocysteine into Extracellular Space | S-Sulfo-L-Cysteine [cytosol] <-> S-Sulfo-L-Cysteine [extracellular] | several | - | - | 2621485
q10h2tc: Transport of Ubiquinol into Cytosol | ubiquinol [mitochondria] <-> ubiquinol [cytosol] | several | - | - | -
q10tm: Transport of Ubiquinone into Mitochondria | ubiquinone [cytosol] <-> ubiquinone [mitochondria] | several | - | - | -
34HPPte: Transport of 3- (4-Hydroxyphenyl)Pyruvate | 4-hydroxyphenylpyruvate [extracellular] <-> 4-hydroxyphenylpyruvate [cytosol] | several | - | - | -
HMR_6781 | 4-hydroxyphenylpyruvate [cytosol] + H+ [cytosol] <-> 4-hydroxyphenylpyruvate [mitochondria] + H+ [mitochondria] | several | - | - | -
3MOBte: Transport of 3-Methyl-2-Oxobutanoate | 3-methyl-2-oxobutyrate [extracellular] <-> 3-methyl-2-oxobutyrate [cytosol] | several | - | - | -